MapMan bin: Nucleotide metabolism > deoxynucleotides > catabolism > deoxyguanidine triphosphatase (VEN4)
Species: Ananas comosus
Database: MapMan bin assignment (PLAZA 5.0)
Identifier: 6.3.3.3
Parent bin: Nucleotide metabolism > deoxynucleotides > catabolism

Genes assigned to this bin (2):
- Aco029983
- Aco012731
